Organism: Capsicum annuum
Source: MapMan bin assignment (PLAZA 5.0)

Genes assigned to this bin (5):
CAN.G623.39, CAN.G1690.9, CAN.G338.1, CAN.G1564.1, CAN.G1183.18

MapMan bin: Phytohormone action > signalling peptides > NCRP (non-cysteine-rich-peptide) category > GLV/RGF/CLEL-peptide activity > RGF-peptide receptor (RGFR)
Identifier: 11.10.1.8.2
Parent bin: Phytohormone action > signalling peptides > NCRP (non-cysteine-rich-peptide) category > GLV/RGF/CLEL-peptide activity
